Gut microbiome atlas model msp_1548, a genome-scale metabolic model of unclassified Fournierella (metagenomic species pangenome msp_1548): subsystems with one or two reactions
The model file names no subsystems; reactions are grouped by the subsystem or pathway that their identifiers have in BiGG, VMH, KEGG or MetaCyc, so a group may be only a fragment of its pathway.

(aminomethyl)phosphonate degradation
- H2O + PPi -> 2 Phosphate + 2 H+ in the cytosol. Pyrophosphate phosphohydrolase (EC 3.6.1.1), no gene assigned.

Taurine and hypotaurine metabolism
- Phosphate + Acetyl-CoA + H+ <-> CoA + Acetylphosphate in the cytosol. Acetyl-CoA:orthophosphate acetyltransferase (EC 2.3.1.8), no gene assigned.
- ADP + Acetylphosphate -> ATP + Acetate + H+ in the cytosol. ATP:acetate phosphotransferase (EC 2.7.2.1, 2.7.2.15), no gene assigned.

glucose and glucose-1-phosphate degradation
- H2O + Glucose-1-phosphate -> Phosphate + D-Glucose + H+ in the cytosol. D-Glucose-1-phosphate phosphohydrolase (EC 3.1.3.10), no gene assigned.

S-methyl-5-thio-alpha-D-ribose 1-phosphate degradation II
- MTTL + O-Acetyl-L-homoserine -> Acetate + L-Methionine + H+ in the cytosol. O-Acetyl-L-homoserine acetate-lyase (adding methanethiol) (EC 2.5.1.49, 4.2.99.10), no gene assigned.

Sulfur metabolism
- H2O + O2 + S -> H+ + Sulfite in the cytosol. Sulfur:oxygen oxidoreductase (EC 1.13.11.18), no gene assigned.
- Sulfite + Thiocyanate -> HCN + H2S2O3 in the cytosol. thiosulfate:cyanide sulfurtranserase (EC 2.8.1.1), no gene assigned.

choline-O-sulfate degradation
- H2O + Choline sulfate -> Sulfate + H+ + Choline in the cytosol. Choline sulfate sulfohydrolase (EC 3.1.6.6), no gene assigned.

Carbon fixation in photosynthetic organisms
- D-fructose-6-phosphate + Glyceraldehyde3-phosphate <-> D-Xylulose5-phosphate + D-Erythrose4-phosphate in the cytosol. D-Fructose 6-phosphate:D-glyceraldehyde-3-phosphate glycolaldehyde (EC 2.2.1.1), no gene assigned.
- Sedoheptulose 1,7-bisphosphate <-> Glycerone-phosphate + D-Erythrose4-phosphate in the cytosol. Sedoheptulose 1,7-bisphosphate D-glyceraldehyde-3-phosphate-lyase (EC 4.1.2.13), no gene assigned.

Nitrogen metabolism
- ADP + Carbamoylphosphate -> ATP + H+ + Carbamate in the cytosol. ATP:carbamate phosphotransferase (EC 2.7.2.2), no gene assigned.
- H2O + 3 NAD + NH4OH -> 3 NADH + 3 H+ + Nitrite in the cytosol. ammonium-hydroxide:NADP+ oxidoreductase (EC 1.7.1.4), no gene assigned.

D-arabinose degradation II
- D-Arabinose <-> D-Ribulose in the cytosol. D-Arabinose ketol-isomerase (EC 5.3.1.3), no gene assigned.

4-hydroxyphenylacetate degradation
- 4-Hydroxy-2-ketopimelate <-> Pyruvate + 4-Oxobutanoate in the cytosol. 4-hydroxy-2-oxo-heptandioate succinate semialdehyde-lyase (EC 4.1.2.-), no gene assigned.

sedoheptulose bisphosphate bypass
- ATP + Sedoheptulose7-phosphate -> ADP + Sedoheptulose 1,7-bisphosphate in the cytosol. ATP:Sedoheptulose 7-phosphate 1-phosphotransferase (EC 2.7.1.11), no gene assigned.

L-lysine biosynthesis I
- Pyruvate + L-Aspartate4-semialdehyde -> 2 H2O + H+ + Dihydrodipicolinate in the cytosol. L-Aspartate-4-semialdehyde hydro-lyase (adding pyruvate and (EC 4.2.1.52), no gene assigned.

Cyanoamino acid metabolism
- H2O + (R)-Amygdalin -> D-Glucose + (R)-Prunasin in the cytosol. amygdalin beta-glucosidase (EC 3.2.1.117), no gene assigned.
- H2O + (R)-Prunasin -> D-Glucose + Mandelonitrile in the cytosol. (R)-Prunasin beta-D-glucohydrolase (EC 3.2.1.118), no gene assigned.

Phosphonate and phosphinate metabolism
- CTP + H+ + 2-Trimethylaminoethylphosphonate <-> PPi + CMP-2-trimethylaminoethylphosphonate in the cytosol. CTP:choline-phosphate cytidylyltransferase (EC 2.7.7.15), no gene assigned.

phenylmercury acetate degradation
- NADP + Hg -> NADPH + H+ + Hg2+ in the cytosol. Hg:NADP+ oxidoreductase (EC 1.16.1.1), no gene assigned.

superpathway of pentose and pentitol degradation
- D-Arabinonate -> H2O + 2-Dehydro-3-deoxy-D-xylonate in the cytosol. D-Arabinonate hydro-lyase (EC 4.2.1.5), no gene assigned.

Penicillin and cephalosporin biosynthesis
- H2O + Cephalosporin C -> Acetate + H+ + Deacetylcephalosporin C in the cytosol. Cephalosporin-C acetylhdrolase (EC 3.1.1.41), no gene assigned.
- H2O + O2 + Cephalosporin C -> NH3 + H2O2 + 7-(5-Carboxyl-5-oxopentanyl)aminocephalosporinate in the cytosol. cephalosporin C:oxygen oxidoreductase (deaminating) (EC 1.4.3.3), no gene assigned.

methylglyoxal degradation VI
- NADH + H+ + D-Lactaldehyde -> NAD + (R)-1,2-Propanediol in the cytosol. (R)-Propane-1,2-diol:NAD+ oxidoreductase (EC 1.1.1.77), no gene assigned.

L-cysteine degradation III
- HCN + Mercaptopyruvate <-> Pyruvate + H+ + Thiocyanate in the cytosol. 3-mercaptopyruvate:cyanide sulfurtransferase (EC 2.8.1.2), no gene assigned.

Biotin metabolism
- 7-8-Diaminononanoate + S-Adenosyl-4-methylthio-2-oxobutanoate -> S-Adenosyl-L-methionine + 8-Amino-7-oxononanoate in the cytosol. S-Adenosyl-L-methionine:8-amino-7-oxononanoate aminotransferase (EC 2.6.1.62), no gene assigned.

Lysine degradation
- H2O + NAD + 4-Trimethylammoniobutanal -> NADH + 2 H+ + gamma-butyrobetaine in the cytosol. 4-Trimethylammoniobutanal:NAD+ 1-oxidoreductase (EC 1.2.1.3, 1.2.1.47), no gene assigned.
- Glycine + 4-Trimethylammoniobutanal <-> 3-Hydroxy-N6,N6,N6-trimethyl-L-lysine in the cytosol. 5,10-Methylenetetrahydrofolate:glycine hydroxymethyltransferase (EC 2.1.2.1, 4.1.2.-), no gene assigned.

superpathway of seleno-compound metabolism
- O-Acetyl-L-serine + Selenide <-> Acetate + H+ + Selenocysteine in the cytosol. O3-Acetyl-L-serine acetate-lyase (adding hydrogen sulfide) (EC 2.5.1.47), no gene assigned.

Caprolactam degradation
- H2O + 2-Oxepanone -> H+ + 6-Hydroxyhexanoate in the cytosol. epsilon-Caprolactone lactonohydrolase (EC 3.1.1.17), no gene assigned.

Aminobenzoate degradation
- 2 NADH + O2 + 2 H+ + Anthranilyl-CoA -> H2O + 2 NAD + 2-Amino-5-oxo-cyclohex-1-enecarboxy-CoA in the cytosol. anthranilyl-CoA,NADH:oxygen oxidoreductase (de-aromatizing) (EC 1.14.13.40), no gene assigned.
- 2 NADPH + O2 + 2 H+ + Anthranilyl-CoA -> H2O + 2 NADP + 2-Amino-5-oxo-cyclohex-1-enecarboxy-CoA in the cytosol. anthranilyl-CoA,NADH:oxygen oxidoreductase (de-aromatizing) (EC 1.14.13.40), no gene assigned.

Steroid biosynthesis
- S-Adenosyl-L-methionine + Zymosterol -> S-Adenosyl-homocysteine + H+ + Fecosterol in the cytosol. S-Adenosyl-L-methionine:zymosterol C-methyltransferase (EC 2.1.1.41), no gene assigned.
- S-Adenosyl-L-methionine + Cycloartenol -> S-Adenosyl-homocysteine + H+ + 24-Methylenecycloartanol in the cytosol. rxn07312 (EC 2.1.1.41), no gene assigned.

enterobacterial common antigen biosynthesis
- 2-Oxoglutarate + dTDP-4-amino-4,6-dideoxy-D-galactose -> L-Glutamate + dTDP-4-oxo-6-deoxy-D-glucose in the cytosol. dTDP-4-amino-4,6-dideoxy-D-galactose:2-oxoglutarate aminotransferase (EC 2.6.1.59, 2.6.1.33), no gene assigned.

lactose degradation II
- H2O + 3-Ketolactose -> beta-D-Glucose + 3-Keto-beta-D-galactose in the cytosol. 3-Ketolactose galactohydrolase (EC 3.2.1.23), no gene assigned.

Selenocompound metabolism
- H2O + Selenocystathionine -> NH3 + Pyruvate + Selenohomocysteine in the cytosol. Selenocystathionine L-homocysteine-lyase (deaminating) (EC 4.4.1.8), no gene assigned.
- 3 NADPH + 3 H+ + Selenite -> 3 H2O + 3 NADP + Selenide in the cytosol. Hydrogen selenide:NADP+ oxidoreductase (EC 1.8.1.-), no gene assigned.

Phenylpropanoid biosynthesis
- H2O + beta-D-Glucosyl-2-coumarinate -> D-Glucose + 2-Coumarinate in the cytosol. beta-D-Glucosyl-2-coumarinate glucohydrolase (EC 3.2.1.21), no gene assigned.

Polycyclic aromatic hydrocarbon degradation
- NAD + Phthalate-4,5-cis-dihydrodiol -> NADH + H+ + 4,5-Dihydroxyphthalate in the cytosol. cis-4,5-dihydroxycyclohexa-1(6),2-diene-1,2-dicarboxylate:NAD+ (EC 1.3.1.64), no gene assigned.

Chlorocyclohexane and chlorobenzene degradation
- H2O + Chloroacetic acid <-> H+ + Cl- + Glycolate in the cytosol. Chloroacetic acid halidohydrolase (EC 3.8.1.2, 3.8.1.3), no gene assigned.

Butirosin and neomycin biosynthesis
- NADPH + FMN + H+ -> NADP + FMNH2 in the cytosol. FMNH2:NADP+ oxidoreductase (EC 1.5.1.29), no gene assigned.

Limonene and pinene degradation
- H2O + NAD + Perillaldehyde -> NADH + 2 H+ + Perillic acid in the cytosol. Aldehyde:NAD+ oxidoreductase (EC 1.2.1.3), no gene assigned.
- H2O + (4S,7R)-4-Isopropenyl-7-methyl-2-oxo-oxepanone -> (3S)-6-Hydroxy-3-isopropenyl-heptanoate in the cytosol. 4-isopropenyl-7-methyloxepan-2-one lactonohydrolase (EC 3.1.1.83), no gene assigned.

Isoflavonoid biosynthesis
- NADPH + H+ + 2'-Hydroformononetin <-> NADP + Vestitone in the cytosol. vestitone:NADP+ oxidoreductase (EC 1.3.1.45), no gene assigned.

Biosynthesis of ansamycins
- ribose-5-phosphate + Aminofructose 6-phosphate -> Sedoheptulose7-phosphate + Iminoerythrose 4-phosphate in the cytosol. sedoheptulose-7-phosphate:D-glyceraldehyde-3-phosphate (EC 2.2.1.1), no gene assigned.

Biosynthesis of vancomycin group antibiotics
- H+ + Pyridoxamine phosphate + dTDP 1-ester with (6R)-5,6-dihydro-4-hydroxy-6-methyl-5-oxo-2H-pyran <-> Pyridoxal phosphate + dTDP-3-amino-2,3,6-trideoxy-D-threo-hexopyranos-4-ulose in the cytosol. rxn04480, no gene assigned.

Bisphenol degradation
- Acetate + Quinol -> H2O + 4-Hydroxyphenylacetate in the cytosol. aryl-ester hydrolase (EC 3.1.1.2), no gene assigned.

Naphthalene degradation
- NADH + H+ + 1-Naphthaldehyde -> NAD + 1-Naphthalenemethanol in the cytosol. alcohol:NAD+ oxidoreductase (EC 1.1.1.1), no gene assigned.
- NADH + H+ + 2-Naphthaldehyde -> NAD + (2-Naphthyl)methanol in the cytosol. alcohol:NAD+ oxidoreductase (EC 1.1.1.1), no gene assigned.

Metabolism of xenobiotics by cytochrome P450
- NADP + 1,2-Dihydronaphthalene-1,2-diol -> NADPH + H+ + 1,2-Naphthalenediol in the cytosol. 1,2-Dihydronaphthalene-1,2-diol dehydrogenase (EC 1.3.1.20), no gene assigned.

kojibiose degradation
- Phosphate + H+ + 2-alpha-D-Glucosyl-D-glucose <-> D-Glucose + beta-D-Glucose 1-phosphate in the cytosol. 2-alpha-D-glucosyl-D-glucose:phosphate beta-D-glucosyltransferase (EC 2.4.1.230), no gene assigned.

superpathway of L-arginine and L-ornithine degradation
- 4-Aminobutanal -> H2O + 1-Pyrroline in the cytosol. rxn05118 (EC 2.6.1.82), no gene assigned.

long-chain fatty acid activation
- ATP + CoA + H+ + Myristic acid -> PPi + AMP + Myristoyl-CoA in the cytosol. fatty-acid--CoA ligase (tetradecanoate) (EC 6.2.1.3), no gene assigned.

Fatty Acid Degradation
- NADH + H+ + RCHO -> NAD + 1-Alcohol in the cytosol. primary_alcohol:NAD+ oxidoreductase (EC 1.1.1.1, 1.1.1.71), no gene assigned.

N-Glycan biosynthesis
- GDP-mannose + Dolichyl phosphate <-> GDP + Dolichyl phosphate D-mannose in the cytosol. GDPmannose:dolichyl-phosphate O-beta-D-mannosyltransferase (EC 2.4.1.83), no gene assigned.

Ether lipid metabolism
- Acyl-CoA + 1-Alkyl-sn-glycero-3-phosphate -> CoA + 2-Acyl-1-alkyl-sn-glycero-3-phosphate in the cytosol. Acetyl-CoA:1-alkyl-sn-glycero-3-phosphate 2-O-acetyltransferase (EC 2.3.1.51), no gene assigned.

Glycosphingolipid biosynthesis - ganglio series
- H2O + GM1 -> Galactose + GM2 in the cytosol. D-Galactosyl-N-acetyl-D-galactosaminyl-(N-acetylneuraminyl)-D- (EC 3.2.1.23), no gene assigned.
- H2O + GM2 -> N-Acetyl-D-chondrosamine + GM3 in the cytosol. N-Acetyl-D-galactosaminyl-(N-acetylneuraminyl)-D-galactosyl-D- (EC 3.2.1.52), no gene assigned.

UREA CYCLE
- 2 ATP + NH3 + H2CO3 -> 2 ADP + Phosphate + H+ + Carbamoylphosphate in the cytosol. rxn07456 (EC 6.3.5.5), no gene assigned.

vancomycin resistance I
- H2O + Ala-Ala <-> 2 D-Alanine in the cytosol. D-Ala-D-Ala dipeptidase (EC 3.4.13.22, 3.4.17.14), no gene assigned.

Biosynthesis of unsaturated fatty acids
- NADPH + H+ + 3-Oxostearoyl-CoA -> NADP + 3-Hydroxystearoyl-CoA in the cytosol. rxn07573 (EC 1.1.1.-), no gene assigned.

superpathway of phospholipid biosynthesis I (bacteria)
- Glycerol-3-phosphate + strcoa -> CoA + 1-octadecanoyl-sn-glycerol 3-phosphate in the cytosol. stearoyl-glycerol-3-phosphate O-acyltransferase (EC 2.3.1.15), no gene assigned.

fructoselysine and psicoselysine degradation
- ATP + fructoselysine -> ADP + Fructoselysine 6-phosphate in the cytosol. rxn11510 (EC 2.7.1.-), no gene assigned.

Flavone and flavonol biosynthesis
- H2O + Luteolin 7-O-[beta-D-glucuronosyl-(1->2)-beta-D-glucuronide]-4'-O-beta-D- glucuronide -> Glucuronate + Luteolin 7-O-beta-D-diglucuronide in the cytosol. beta-D-glucuronoside glucuronosohydrolase (EC 3.2.1.31), no gene assigned.

1,5-anhydrofructose degradation
- NADPH + H+ + 1,5-Anhydro-D-fructose -> NADP + 1,5-Anhydro-D-mannitol in the cytosol. 1,5-anhydro-D-mannitol:NADP+ oxidoreductase (EC 1.1.1.292), no gene assigned.

Primary bile acid biosynthesis
- NADPH + O2 + H+ + 3alpha,7alpha-Dihydroxy-5beta-cholestan-26-al <-> H2O + NADP + 3alpha,7alpha-Dihydroxy-5beta-cholestanate in the cytosol. 3alpha,7alpha-dihydroxy-5beta-cholestanate,NADPH:oxygenoxidoreductase (26-hydroxylating) (EC 1.14.13.15), no gene assigned.

sulfide oxidation III (persulfide dioxygenase)
- H2O + O2 + S-Sulfanylglutathione -> GSH + Sulfite in the cytosol. S-sulfanylglutathione:oxygen oxidoreductase (EC 1.13.11.18), no gene assigned.

ATP biosynthesis
- ADP [cytosol] + Phosphate [cytosol] + 4 H+ [extracellularC] -> H2O [cytosol] + ATP [cytosol] + 3 H+ [cytosol]. ATP synthase (four protons for one ATP) (periplasm) (EC 3.6.3.14, 7.1.2.2), no gene assigned.

L-leucine degradation I
- ADP + Phosphate + Isovaleryl-CoA -> ATP + CoA + Isovaleric acid in the cytosol. 4-Methyl-2-oxopentanoate:NAD+ oxidoreductase (EC 1.2.1.25), no gene assigned.